One subsystem of Path2Models BMID000000141901, a genome-scale metabolic model of Cupriavidus pinatubonensis (strain JMP134 / LMG 1197): 6 reactions and 19 genes.
The model assigns no subsystems; reactions are grouped by the KEGG pathway of their KEGG reaction, so a group may be only a fragment of its pathway. Arrows are two-way because the pipeline did not curate directions.

1. R03898, EC 4.2.1.35
   H2O + citraconate(2-) ⇌ D-erythro-3-methylmalate(2-)  (intracellular)
   Genes: Reut_A2312 or Reut_A2314 or Reut_B4842 or Reut_B4843 or Reut_B5386 or Reut_B5387

2. (2R,3S)-3-methylmalate:NAD+ oxidoreductase, EC 1.1.1.85, 1.1.1.n5
   NADH(2-) + CO(2) + 2-oxobutanoate ⇌ D-erythro-3-methylmalate(2-) + NAD(+)  (intracellular)
   Genes: Reut_A2311

3. (R)-2-Methylmalate hydro-lyase, EC 4.2.1.35
   H2O + citraconate(2-) ⇌ D-citramalate(2-)  (intracellular)
   Genes: Reut_A2312 or Reut_A2314 or Reut_B4842 or Reut_B4843 or Reut_B5386 or Reut_B5387

4. pyruvate:pyruvate acetaldehydetransferase (decarboxylating), EC 2.2.1.6, 4.1.3.18
   H(+) + 2 pyruvate ⇌ CO(2) + 2-acetyllactate  (intracellular)
   Genes: Reut_A0947 or Reut_A0948 or Reut_A1497 or Reut_B3510 or Reut_B4490 or MetaCyc_GIW3_4566_MONOMER or MetaCyc_GIW3_954_MONOMER or MetaCyc_GIW3_955_MONOMER or MetaCyc_GIW3_1514_MONOMER

5. R05076
   H2O + mesaconyl-C1-CoA ⇌ (2R,3S)-β-methylmalyl-CoA  (intracellular)
   Genes: Reut_B4149

6. Itaconate:CoA ligase (ADP-forming), EC 6.2.1.5
   CoA + itaconate(2-) + ATP ⇌ itaconyl-CoA(5-) + ADP + phosphate  (intracellular)
   Genes: Reut_A0530 or Reut_A0531

Subsystem: C5-Branched dibasic acid metabolism